NAD(+) biosynthesis in Streptococcus equi subsp. equi 4047

Class: Cofactor biosynthesis. Proteins placed by automatic annotation (unreviewed entries).

Sub-pathway: nicotinate D-ribonucleotide from nicotinate
Step 1 of 1: nicotinate phosphoribosyltransferase (EC 6.3.4.21). Genes: SEQ_1793 (C0M796)
  5-phospho-alpha-D-ribose 1-diphosphate + nicotinate + ATP + H2O = nicotinate beta-D-ribonucleotide + ADP + phosphate + diphosphate [RHEA:36163]

Sub-pathway: deamido-NAD(+) from nicotinate D-ribonucleotide
Step 1 of 1: nicotinate-nucleotide adenylyltransferase (EC 2.7.7.18). Genes: nadD (SEQ_1910, C0M8B3)
  nicotinate beta-D-ribonucleotide + ATP + H(+) = deamido-NAD(+) + diphosphate [RHEA:22860]
